Organism: Kosmotoga pacifica. Proteins placed by automatic annotation (unreviewed entries).

Sub-pathway: CDP-diacylglycerol from sn-glycerol 3-phosphate
Step 3 of 3: phosphatidate cytidylyltransferase (EC 2.7.7.41). Genes: IX53_03125 (A0A0G2ZBQ2)
  a 1,2-diacyl-sn-glycero-3-phosphate + CTP + H(+) = a CDP-1,2-diacyl-sn-glycerol + diphosphate [RHEA:16229]

Pathway: CDP-diacylglycerol biosynthesis (phospholipid metabolism) in Kosmotoga pacifica.
